Protein biosynthesis > aminoacyl-tRNA synthetase activities > threonine-tRNA ligase
Amborella trichopoda, MapMan bin assignment (PLAZA 5.0)

Identifier: 17.2.19
Parent bin: Protein biosynthesis > aminoacyl-tRNA synthetase activities

Genes assigned to this bin (2):
- ATR1149G120
- ATR0712G164
